Organism: Beta vulgaris
Source: MapMan bin assignment (PLAZA 5.0)

Receptor protein (2):
EL10Ac9g22703, EL10Ac6g13521

Transducer (7):
EL10Ac5g11060, EL10Ac4g09288, EL10Ac9g21208, EL10Ac9g21904, EL10Ac2g03981, EL10Ac9g21207, EL10Ac7g17176

Signalling pathway activator (1):
EL10As5g23524

B-type ARR response activator (7):
EL10Ac2g04136, EL10Ac2g04717, EL10Ac3g04931, EL10Ac3g05688, EL10Ac7g17592, EL10Ac8g18844, EL10As2g23241

A-type ARR response negative regulator (6):
EL10Ac6g13110, EL10Ac3g07201, EL10Ac5g10850, EL10Ac1g01032, EL10Ac2g02807, EL10Ac2g02808

MapMan bin: Phytohormone action > cytokinin > perception and signal transduction
Identifier: 11.4.2
Parent bin: Phytohormone action > cytokinin
Child terms with annotated genes: Phytohormone action > cytokinin > perception and signal transduction > receptor protein (AHK) (2); Phytohormone action > cytokinin > perception and signal transduction > signal transducer (AHP) (7); Phytohormone action > cytokinin > perception and signal transduction > signalling pathway activator (CKI1) (1); Phytohormone action > cytokinin > perception and signal transduction > B-type ARR response activator (7); Phytohormone action > cytokinin > perception and signal transduction > A-type ARR response negative regulator (6)
